Gut microbiome atlas model msp_0605: Reactions with no subsystem (part 2 of 3)
Organism: unclassified Oscillospiraceae (metagenomic species pangenome msp_0605)
463 reactions.

152. glycerol-3-phosphate acyltransferase (C18:0), EC 2.3.1.15
   Glycerol-3-phosphate + Octadecanoyl-ACP → ACP + 1-octadecanoyl-sn-glycerol 3-phosphate  (cytosol)

153. 1-octadecanoyl-sn-glycerol 3-phosphate O-acyltransferase (n-C18:0), EC 2.3.1.51
   Octadecanoyl-ACP + 1-octadecanoyl-sn-glycerol 3-phosphate → ACP + 1,2-dioctadecanoyl-sn-glycerol 3-phosphate  (cytosol)

154. Lysophospholipase L1 (2-acylglycerophosphotidate, n-C18:0) (periplasm), EC 3.1.1.5
   H2O + 1-octadecanoyl-sn-glycerol 3-phosphate → H+ + Glycerol-3-phosphate + ocdca  (cytosol)

155. palmitoyl-glycerol-3-phosphate O-acyltransferase, EC 2.3.1.15
   Glycerol-3-phosphate + Palmitoyl-CoA → CoA + 1-hexadecanoyl-sn-glycerol 3-phosphate  (cytosol)

156. palmitoyl-1-acylglycerol-3-phosphate O-acyltransferase, EC 2.3.1.51
   Palmitoyl-CoA + 1-hexadecanoyl-sn-glycerol 3-phosphate → CoA + 1,2-dihexadecanoyl-sn-glycerol 3-phosphate  (cytosol)

157. isoheptadecanoyl-glycerol-3-phosphate O-acyltransferase, EC 2.3.1.15
   Glycerol-3-phosphate + fa11coa → CoA + 1-isoheptadecanoyl-sn-glycerol 3-phosphate  (cytosol)

158. isoheptadecanoyl-1-acylglycerol-3-phosphate O-acyltransferase, EC 2.3.1.51
   fa11coa + 1-isoheptadecanoyl-sn-glycerol 3-phosphate → CoA + 1,2-diisoheptadecanoyl-sn-glycerol 3-phosphate  (cytosol)

159. anteisoheptadecanoyl-glycerol-3-phosphate O-acyltransferase, EC 2.3.1.15
   Glycerol-3-phosphate + fa12coa → CoA + 1-anteisoheptadecanoyl-sn-glycerol 3-phosphate  (cytosol)

160. anteisoheptadecanoyl-1-acylglycerol-3-phosphate O-acyltransferase, EC 2.3.1.51
   fa12coa + 1-anteisoheptadecanoyl-sn-glycerol 3-phosphate → CoA + 1,2-dianteisoheptadecanoyl-sn-glycerol 3-phosphate  (cytosol)

161. isotetradecanoyl-glycerol-3-phosphate O-acyltransferase, EC 2.3.1.15
   Glycerol-3-phosphate + fa1coa → CoA + 1-isotetradecanoyl-sn-glycerol 3-phosphate  (cytosol)

162. isotetradecanoyl-1-acylglycerol-3-phosphate O-acyltransferase, EC 2.3.1.51
   fa1coa + 1-isotetradecanoyl-sn-glycerol 3-phosphate → CoA + 1,2-diisotetradecanoyl-sn-glycerol 3-phosphate  (cytosol)

163. isopentadecanoyl-glycerol-3-phosphate O-acyltransferase, EC 2.3.1.15
   Glycerol-3-phosphate + fa3coa → CoA + 1-isopentadecanoyl-sn-glycerol 3-phosphate  (cytosol)

164. isopentadecanoyl-1-acylglycerol-3-phosphate O-acyltransferase, EC 2.3.1.51
   fa3coa + 1-isopentadecanoyl-sn-glycerol 3-phosphate → CoA + 1,2-diisopentadecanoyl-sn-glycerol 3-phosphate  (cytosol)

165. anteisopentadecanoyl-glycerol-3-phosphate O-acyltransferase, EC 2.3.1.15
   Glycerol-3-phosphate + fa4coa → CoA + 1-anteisopentadecanoyl-sn-glycerol 3-phosphate  (cytosol)

166. anteisopentadecanoyl-1-acylglycerol-3-phosphate O-acyltransferase, EC 2.3.1.51
   fa4coa + 1-anteisopentadecanoyl-sn-glycerol 3-phosphate → CoA + 1,2-dianteisopentadecanoyl-sn-glycerol 3-phosphate  (cytosol)

167. isohexadecanoyl-glycerol-3-phosphate O-acyltransferase, EC 2.3.1.15
   Glycerol-3-phosphate + fa6coa → CoA + 1-isohexadecanoyl-sn-glycerol 3-phosphate  (cytosol)

168. isohexadecanoyl-1-acylglycerol-3-phosphate O-acyltransferase, EC 2.3.1.51
   fa6coa + 1-isohexadecanoyl-sn-glycerol 3-phosphate → CoA + 1,2-diisohexadecanoyl-sn-glycerol 3-phosphate  (cytosol)

169. myristoyl-1-acylglycerol-3-phosphate O-acyltransferase, EC 2.3.1.51
   Myristoyl-CoA + 1-tetradecanoyl-sn-glycerol 3-phosphate → CoA + 1,2-ditetradecanoyl-sn-glycerol 3-phosphate  (cytosol)

170. Lysophospholipase L1 (2-acylglycerophosphotidate, n-C14:1) (periplasm), EC 3.1.1.5
   H2O + 1-tetradec-7-enoyl-sn-glycerol 3-phosphate → H+ + Glycerol-3-phosphate + tetradecenoate  (cytosol)

171. fatty-acid-CoA ligase (tetradecenoate transport via vectoral Co-A coupling), EC 6.2.1.3
   ATP + CoA + H+ + tetradecenoate → PPi + AMP + Tetradecenoyl-CoA  (cytosol)

172. 1-tetradecanoyl-sn-glycerol 3-phosphate O-acyltransferase (n-C12:0), EC 2.3.1.51
   Dodecanoyl-ACP + 1-dodecanoyl-sn-glycerol 3-phosphate → ACP + 1,2-didodecanoyl-sn-glycerol 3-phosphate  (cytosol)

173. Lysophospholipase L1 (2-acylglycerophosphotidate, n-C12:0) (periplasm), EC 3.1.1.5
   H2O + 1-dodecanoyl-sn-glycerol 3-phosphate → H+ + Glycerol-3-phosphate + ddca  (cytosol)

174. fatty-acid-CoA ligase (dodecanoate transport via vectoral Co-A coupling), EC 6.2.1.3
   ATP + CoA + H+ + ddca → PPi + AMP + Lauroyl-CoA  (cytosol)

175. Glycerone phosphate phosphohydrolase (alkaline optimum), EC 3.1.3.1
   H2O + Glycerone-phosphate → Phosphate + H+ + Glycerone  (cytosol)

176. sn-Glycero-3-phospho-1-inositol glycerophosphohydrolase, EC 3.1.4.44, 3.1.4.46
   H2O + sn-glycero-3-Phospho-1-inositol → Glycerol-3-phosphate + L-Inositol  (cytosol)

177. Phenol sulfate sulfohydrolase, EC 3.1.6.1
   H2O + Arylsulfate → Sulfate + H+ + Phenol  (cytosol)

178. Sulfate adenyltransferase, EC 2.7.7.4
   H2O + ATP + GTP + Sulfate → Phosphate + PPi + GDP + APS  (cytosol)

179. S-(5-deoxy-D-ribos-5-yl)-L-homocysteine homocysteine-lyase, EC 4.4.1.21
   H2O + S-Ribosylhomocysteine → D-Ribose + Homocysteine  (cytosol)

180. citrate hydro-lyase, EC 4.2.1.3
   Citrate ⇌ Isocitrate  (cytosol)

181. Lactose 6-phosphate galactohydrolase, EC 3.2.1.23
   H2O + Lactose-6-phosphate → Phosphate + H+ + LACT  (cytosol)

182. Lactose galactohydrolase, EC 3.2.1.108, 3.2.1.23
   H2O + LACT → D-Glucose + Galactose  (cytosol)

183. Amylomaltase (maltohexaose), EC 2.4.1.25
   Maltose + Maltohexaose ⇌ D-Glucose + Maltoheptaose  (cytosol)

184. Glucokinase, EC 2.7.1.2
   ATP + D-Glucose → ADP + beta-D-Glucose 6-phosphate  (cytosol)

185. beta-glucosidase (methyl-alpha-D-glucoside), EC 3.2.1.21
   H2O + alpha-Methyl-D-glucoside ⇌ D-Glucose + Methanol  (cytosol)

186. beta-glucosidase, EC 3.2.1.21
   H2O + beta-Methylglucoside ⇌ D-Glucose + Methanol  (cytosol)

187. Protein-L-glutamate-O4-methyl-ester acylhydrolase, EC 3.1.1.61
   H2O + Protein glutamate methyl ester ⇌ H+ + Methanol + Protein glutamate  (cytosol)

188. S-Adenosyl-L-methionine:protein-L-glutamate O-methyltransferase, EC 2.1.1.80
   S-Adenosyl-L-methionine + Protein glutamate → S-Adenosyl-homocysteine + Protein glutamate methyl ester  (cytosol)

189. butanoate:NAD+ delta2-oxidoreductase, EC 1.3.1.31
   NADH + H+ + 2-Butenoate → NAD + Butyrate  (cytosol)

190. N-Acyl-O-acetylneuraminate O-acetylesterase, EC 3.1.1.53
   H2O + N-Acetyl-O-acetylneuraminate → Acetate + H+ + Neu5Ac  (cytosol)

191. N-Sulfo-D-glucosamine sulfohydrolase, EC 3.10.1.1
   H2O + N-Sulfo-D-glucosamine → Sulfate + GLUM  (cytosol)

192. succinyl-CoA:3-hydroxy-3-methylglutarate CoA-transferase, EC 2.8.3.13
   Succinyl-CoA + Meglutol ⇌ Succinate + HMG-CoA  (cytosol)

193. O-Succinyl-L-homoserine succinate-lyase (adding cysteine), EC 2.5.1.48, 4.2.99.9
   Succinate + Cystathionine ⇌ L-Cysteine + O-Succinyl-L-homoserine  (cytosol)

194. thiazole phosphate synthesis (xylulose 5-phosphate), yeast-specific
   Glycine + H+ + L-Cysteine + D-Xylulose5-phosphate + O-Acetyl-L-homoserine → 3 H2O + CO2 + NH3 + Pyruvate + Acetate + GABA + 4-Methyl-5--2-phosphoethyl-thiazole  (cytosol)

195. NTP phosphohydrolase, EC 3.6.1.15
   H2O + NTP → Phosphate + H+ + NDP  (cytosol)

196. Purine nucleoside:orthophosphate ribosyltransferase, EC 2.4.2.1
   Phosphate + H+ + Nebularine ⇌ Purine + Ribose 1-phosphate  (cytosol)

197. Shikimate:NADP+ 5-oxidoreductase, EC 1.1.1.25
   NADPH + H+ + 5-Dehydroshikimate → NADP + Shikimate  (cytosol)

198. 2-Acyl-sn-glycero-3-phosphocholine acylhydrolase, EC 3.1.1.5
   H2O + 3-Lysolecithin → Carboxylic acid + H+ + Glycerophosphocholine  (cytosol)

199. (R)-10-Hydroxystearate 10-hydro-lyase, EC 4.2.1.53
   H2O + Oleate → (R)-10-Hydroxystearate  (cytosol)

200. D-O-Phosphoserine phosphohydrolase, EC 3.1.3.3
   H2O + D-O-Phosphoserine → Phosphate + H+ + D-Serine  (cytosol)

201. dTDPglucose 4-epimerase, EC 5.1.3.2
   dTDPglucose ⇌ dTDP-galactose  (cytosol)

202. 3'-Ribonucleotide phosphohydrolase, EC 3.1.3.6
   H2O + 3'-Ribonucleotide → Phosphate + H+ + Ribonucleoside  (cytosol)

203. 1-Palmitoylglycerol-3-phosphate:NADP+ oxidoreductase, EC 1.1.1.101
   NADPH + H+ + Palmitoylglycerone phosphate → NADP + 1-Palmitoylglycerol 3-phosphate  (cytosol)

204. Nucleoside-2',3'-cyclic-phosphate 3'-nucleotidohydrolase, EC 3.1.4.16
   H2O + 2',3'-Cyclic nucleotide → Nucleoside 3'-phosphate  (cytosol)

205. Galactosylglycerol galactohydrolase, EC 3.2.1.23
   H2O + Galactosylglycerol → Glycerol + Galactose  (cytosol)

206. (S,S)-Butane-2,3-diol:NAD+ oxidoreductase, EC 1.1.1.76
   NAD + (S,S)-2,3-Butanediol ⇌ NADH + H+ + (S)-Acetoin  (cytosol)

207. Digalactosylceramide galactohydrolase, EC 3.2.1.22
   H2O + Digalactosylceramide → Galactose + Cerebroside  (cytosol)

208. N-Acetylmuramoyl-Ala amidohydrolase, EC 3.5.1.28
   H2O + N-Acetylmuramoyl-Ala ⇌ L-Alanine + N-Acetyl-D-muramoate  (cytosol)

209. N-Acetylmuramoyl-Ala amidohydrolase, EC 3.5.1.28
   H2O + N-Acetylmuramoyl-Ala ⇌ L-Alanine + N-Acetylmuramate  (cytosol)

210. Trihexosylceramide N-acetylhexosaminohydrolase, EC 3.2.1.52
   H2O + Globoside → N-Acetyl-D-chondrosamine + Trihexosylceramide  (cytosol)

211. (S)-4-Amino-5-oxopentanoate:NADP+ 5-oxidoreductase, EC 1.2.1.41
   NADP + Phosphate + L-Glutamate1-semialdehyde ⇌ NADPH + L-Glutamyl 1-phosphate  (cytosol)

212. Glycodeoxycholate amidohydrolase, EC 3.5.1.24
   H2O + Glycodeoxycholate ⇌ Glycine + Deoxycholate  (cytosol)

213. acetyl-phosphate ammonia:thioredoxin disulfide, EC 1.21.4.2
   Phosphate + Glycine + 2 H+ + trdrd → H2O + NH3 + Acetylphosphate + trdox  (cytosol)

214. acetyl-phosphate methylamine:thioredoxin disulfide, EC 1.21.4.3
   H2O + Methanamine + Acetylphosphate + trdox ⇌ Phosphate + 2 H+ + Sarcosine + trdrd  (cytosol)

215. cysteine synthase (Thiosulfate), EC 4.2.99.8, 2.5.1.47, 2.5.1.49
   H2S2O3 + O-Acetyl-L-serine + trdrd → Acetate + Sulfite + L-Cysteine + trdox  (cytosol)

216. 2'-Deoxyribonucleoside triphosphate:oxydized-thioredoxin, EC 1.17.4.2
   Ribonucleoside triphosphate + trdrd → H2O + 2'-Deoxyribonucleoside triphosphate + trdox  (cytosol)

217. Taurodeoxycholate amidohydrolase, EC 3.5.1.24
   H2O + Taurodeoxycholate ⇌ Taurine + Deoxycholate  (cytosol)

218. 1-(1-Alkenyl)-sn-glycero-3-phosphocholine acylhydrolase, EC 3.1.1.5
   H2O + 1-Alkenylglycerophosphocholine → H+ + Glycerophosphocholine + Alkenate  (cytosol)

219. UDPgalactose:beta-D-galactosyl-1,4-N-acetyl-D-glucosamine, EC 2.4.1.87
   UDP-galactose + N-Acetyllactosamine ⇌ UDP + alpha-D-Galactosyl-1,3-beta-D-galactosyl-1,4-N-acetyl-D-glucosamine  (cytosol)

220. UDPgalactose:beta-D-galactosyl-beta-1,4-N-acetyl-D-glucosaminyl-, EC 2.4.1.87
   UDP-galactose + beta-D-Galactosyl-beta-1,4-N-acetyl-D-glucosaminylglycopeptide ⇌ UDP + alpha-D-Galactosyl-1,3-D-galactosylbeta-1,4-N-acetyglucosaminyl- glycopeptide  (cytosol)

221. ATP:L-methione S-adenosyltransferase, EC 2.5.1.6
   H2O + ATP + Selenomethionine ⇌ Phosphate + PPi + Se-Adenosylselenomethionine  (cytosol)

222. dTDP-6-deoxy-L-mannose:NADP+ 4-oxidoreductase, EC 1.1.1.133
   NADPH + H+ + GDP-4-oxo-L-rhamnose → NADP + GDP-L-rhamnose  (cytosol)

223. rxn03282, EC 1.1.1.1
   NAD + 5beta-Cholestane-3alpha,7alpha,26-triol ⇌ NADH + H+ + 3alpha,7alpha-Dihydroxy-5beta-cholestan-26-al  (cytosol)

224. Propanoyl-CoA:acetyl-CoA C-acyltransferase, EC 2.3.1.16
   CoA + 3alpha,7alpha-Dihydroxy-5beta-24-oxocholestanoyl-CoA → Propionyl-CoA + Chenodeoxyglycocholoyl-CoA  (cytosol)

225. Bilirubin beta-diglucuronide glucuronosohydrolase, EC 3.2.1.31
   2 H2O + 4 H+ + Bilirubin-bisglucuronoside → 2 Glucuronate + D-Urobilinogen  (cytosol)

226. Bilirubin beta-diglucuronide glucuronosohydrolase, EC 1.-.-.-, 3.2.1.31
   2 H2O + 6 H+ + Bilirubin-bisglucuronoside + Donor ⇌ 2 Glucuronate + D-Urobilinogen + Oxidized donor  (cytosol)

227. Undecaprenyl-diphospho-N-acetylmuramoyl-(N-acetylglucosamine)-, EC 6.3.1.2
   ATP + NH3 + Undecaprenyl-diphospho-N-acetylmuramoyl--N-acetylglucosamine-L-ala-D-glu-meso-2-6-diaminopimeloyl-D-ala-D-ala → ADP + Phosphate + H+ + Undecaprenyl-diphospho-N-acetylmuramoyl-(N-acetylglucosamine)-L-alanyl-D-glutaminyl-meso-2,6-diaminopimeloyl-D-alanyl-D-alanine  (cytosol)

228. Gal-beta1->3GalNAc-beta1->4Gal-beta1->4Glc-beta1->1'Cer, EC 3.2.1.23
   H2O + GA1 → Galactose + GA2  (cytosol)

229. beta-D-Galactosyl-1,4-beta-D-glucosylceramide, EC 3.2.1.52
   H2O + GA2 → N-Acetyl-D-chondrosamine + LacCer  (cytosol)

230. Acylneuraminyl hydrolase, EC 3.2.1.18
   H2O + GQ1 → Neu5Ac + GT1b  (cytosol)

231. rxn03467, EC 3.2.1.18
   H2O + GT1b → Neu5Ac + GD1b  (cytosol)

232. rxn03548, EC 1.1.1.1
   trans-3-Chloro-2-propene-1-ol → 2 H+ + 3-Chloroallyl aldehyde  (cytosol)

233. rxn03549, EC 1.1.1.1
   cis-3-Chloro-2-propene-1-ol → 2 H+ + 3-Chloroallyl aldehyde  (cytosol)

234. 2-Hydroxy-5-methyl-cis,cis-muconic semialdehyde formylhydrolase, EC 3.7.1.9
   H2O + 2-Hydroxy-5-methyl-cis,cis-muconic semialdehyde → Formate + H+ + 2-Oxohex-trans-4-enoate  (cytosol)

235. Formyl-L-methionyl peptide amidohydrolase, EC 3.5.1.88
   H2O + Formyl-L-methionyl peptide ⇌ Formate + H+ + Methionyl peptide  (cytosol)

236. trans-hexaprenyltranstransferase, EC 2.5.1.30
   Isopentenyldiphosphate + all-trans-Hexaprenyl diphosphate → PPi + all-trans-Heptaprenyl diphosphate  (cytosol)

237. UDPMurAc(oyl-L-Ala-D-gamma-Glu-L-Lys-D-Ala-D-Ala):undecaprenyl-, EC 2.7.8.13
   Undecaprenylphosphate + UDP-N-acetylmuramoyl-L-alanyl-D-glutamyl-L-lysyl-D-alanyl-D-alanine ⇌ UMP + N-acetylmuramoyl-L-alanyl-D-glutamyl-L-lysyl-D-alanyl-D-alanine-diphosphoundecaprenol  (cytosol)

238. UDP-N-acetylglucosamine-N-acetylmuramyl-(pentapeptide)pyrophosphoryl-undecaprenol N-acetylglucosamine transferase, EC 2.4.1.227
   UDP-N-acetylglucosamine + N-acetylmuramoyl-L-alanyl-D-glutamyl-L-lysyl-D-alanyl-D-alanine-diphosphoundecaprenol ⇌ UDP + Undecaprenyl-diphospho-N-acetylmuramoyl-(N-acetylglucosamine)-L-alanyl-D-glutamyl-L-lysyl-D-alanyl-D-alanine  (cytosol)

239. Undecaprenyl-diphospho-N-acetylmuramoyl-(N-acetylglucosamine)-, EC 6.3.1.2
   ATP + NH3 + Undecaprenyl-diphospho-N-acetylmuramoyl-(N-acetylglucosamine)-L-alanyl-D-glutamyl-L-lysyl-D-alanyl-D-alanine → ADP + Phosphate + H+ + Undecaprenyl-diphospho-N-acetylmuramoyl-(N-acetylglucosamine)-L-alanyl-D-glutaminyl-L-lysyl-D-alanyl-D-alanine  (cytosol)

240. (R)-2-Hydroxyacid:NADP+ oxidoreductase, EC 1.1.1.272
   NADP + (S)-3-Sulfolactate ⇌ NADPH + H+ + 3-Sulfopyruvate  (cytosol)

241. rxn04866, EC 1.1.1.271
   NADPH + H+ + GDP-4-keto-6-L-deoxygalactose → NADP + GDP-L-fucose  (cytosol)

242. L-iditol:NAD+ 2-oxidoreductase, EC 1.1.1.14
   NADH + H+ + L-Sorbose → NAD + L-Iditol  (cytosol)

243. di-trans,poly-cis-decaprenyl-diphosphate:isopentenyl-diphosphate, EC 2.5.1.31
   Isopentenyldiphosphate + all trans Decaprenyl diphosphate → PPi + Bactoprenyl diphosphate  (cytosol)

244. murein polymerizing transglycosylase 2 (three linked units)
   Undecaprenyl-diphospho-N-acetylmuramoyl--N-acetylglucosamine-L-ala-D-glu-meso-2-6-diaminopimeloyl-D-ala-D-ala + two linked disacharide pentapeptide murein units (uncrosslinked, middle of chain) ⇌ Bactoprenyl diphosphate + three linked disacharide pentapeptide murein units (uncrosslinked, middle of chain)  (cytosol)

245. murein crosslinking transpeptidase 1A:(A2pm->D-ala) (periplasm)
   three linked disacharide pentapeptide murein units (uncrosslinked, middle of chain) ⇌ 2 D-Alanine + three disacharide linked murein units (pentapeptide crosslinked tetrapeptide (A2pm->D-ala) tetrapeptide corsslinked tetrapeptide (A2pm->D-ala)) (middle of chain)  (cytosol)

246. murein D,D-carboxypeptidase (murein5px4p) (periplasm), EC 3.4.16.4
   H2O + two disacharide linked murein units, pentapeptide crosslinked tetrapeptide (A2pm->D-ala) (middle of chain) ⇌ D-Alanine + two disacharide linked murein units, tetrapeptide corsslinked tetrapeptide (A2pm->D-ala) (middle of chain)  (cytosol)

247. murein D,D-carboxypeptidase (murein5px4px4p) (periplasm), EC 3.4.16.4
   H2O + three disacharide linked murein units (pentapeptide crosslinked tetrapeptide (A2pm->D-ala) tetrapeptide corsslinked tetrapeptide (A2pm->D-ala)) (middle of chain) ⇌ D-Alanine + three disacharide linked murein units (tetrapeptide crosslinked tetrapeptide (A2pm->D-ala) & tetrapeptide corsslinked tetrapeptide (A2pm->D-ala)) (middle of chain)  (cytosol)

248. murein D,D-carboxypeptidase (murein5p5p) (periplasm), EC 3.4.16.4
   H2O + two linked disacharide pentapeptide murein units (uncrosslinked, middle of chain) ⇌ D-Alanine + two linked disacharide pentapeptide and tetrapeptide murein units (uncrosslinked, middle of chain)  (cytosol)

249. murein D,D-carboxypeptidase (murein5p4p) (periplasm), EC 3.4.16.4
   H2O + two linked disacharide pentapeptide and tetrapeptide murein units (uncrosslinked, middle of chain) ⇌ D-Alanine + two linked disacharide tetrapeptide murein units (uncrosslinked, middle of chain)  (cytosol)

250. murein D,D-carboxypeptidase (murein5p3p) (periplasm), EC 3.4.16.4
   H2O + two linked disacharide pentapeptide and tripeptide murein units (uncrosslinked, middle of chain) ⇌ D-Alanine + two linked disacharide tetrapeptide and tripeptide murein units (uncrosslinked, middle of chain)  (cytosol)

251. murein L,D-carboxypeptidase (murein4p4p) (periplasm), EC 3.4.17.13
   H2O + two linked disacharide tetrapeptide murein units (uncrosslinked, middle of chain) ⇌ D-Alanine + two linked disacharide tetrapeptide and tripeptide murein units (uncrosslinked, middle of chain)  (cytosol)

252. murein L,D-carboxypeptidase (murein4p3p) (periplasm), EC 3.4.17.13
   H2O + two linked disacharide tetrapeptide and tripeptide murein units (uncrosslinked, middle of chain) ⇌ D-Alanine + two linked disacharide tripeptide murein units (uncrosslinked, middle of chain)  (cytosol)

253. murein D,D-endopeptidase (murein5px4p) (periplasm)
   H2O + two disacharide linked murein units, pentapeptide crosslinked tetrapeptide (A2pm->D-ala) (middle of chain) ⇌ two linked disacharide pentapeptide and tetrapeptide murein units (uncrosslinked, middle of chain)  (cytosol)

254. 5'-ribonucleotide phosphohydrolase, EC 3.1.3.5
   H2O + 5'-Ribonucleotide → Phosphate + H+ + Ribonucleoside  (cytosol)

255. KAS1, EC 2.3.1.41
   10 NADPH + 14 H+ + 5 Malonyl-CoA + Isobutyryl-CoA → 4 H2O + 10 NADP + 6 CoA + 5 CO2 + fa1  (cytosol)

256. FACOAL140(ISO), EC 6.2.1.3
   ATP + CoA + H+ + fa1 → PPi + AMP + fa1coa  (cytosol)

257. fatty-acid--CoA ligase (Iso-C14:0), EC 6.2.1.3
   ATP + CoA + H+ + fa1 → PPi + AMP + Iso-C14:0 CoA  (cytosol)

258. KAS11, EC 2.3.1.41
   12 NADPH + 17 H+ + 6 Malonyl-CoA + Isovaleryl-CoA → 5 H2O + 12 NADP + 7 CoA + 6 CO2 + fa11  (cytosol)

259. FACOAL170(ISO), EC 6.2.1.3
   ATP + CoA + H+ + fa11 → PPi + AMP + fa11coa  (cytosol)

260. fatty-acid--CoA ligase (Iso-C17:0), EC 6.2.1.3
   ATP + CoA + H+ + fa11 → PPi + AMP + Iso-C17:0 CoA  (cytosol)

261. KAS12, EC 2.3.1.41
   12 NADPH + 17 H+ + 6 Malonyl-CoA + 2-Methylbutyryl-CoA → 5 H2O + 12 NADP + 7 CoA + 6 CO2 + fa12  (cytosol)

262. FACOAL170(anteiso), EC 6.2.1.3
   ATP + CoA + H+ + fa12 → PPi + AMP + fa12coa  (cytosol)

263. fatty-acid--CoA ligase (anteiso-C17:0), EC 6.2.1.3
   ATP + CoA + H+ + fa12 → PPi + AMP + Anteiso-C17:0 CoA  (cytosol)

264. KAS3, EC 2.3.1.41
   10 NADPH + 14 H+ + 5 Malonyl-CoA + Isovaleryl-CoA → 4 H2O + 10 NADP + 6 CoA + 5 CO2 + fa3  (cytosol)

265. FACOAL150(ISO), EC 6.2.1.3
   ATP + CoA + H+ + fa3 → PPi + AMP + fa3coa  (cytosol)

266. fatty-acid--CoA ligase (Iso-C15:0), EC 6.2.1.3
   ATP + CoA + H+ + fa3 → PPi + AMP + Iso-C15:0 CoA  (cytosol)

267. KAS4, EC 2.3.1.41
   10 NADPH + 14 H+ + 5 Malonyl-CoA + 2-Methylbutyryl-CoA → 4 H2O + 10 NADP + 6 CoA + 5 CO2 + fa4  (cytosol)

268. FACOAL150(anteiso), EC 6.2.1.3
   ATP + CoA + H+ + fa4 → PPi + AMP + fa4coa  (cytosol)

269. fatty-acid--CoA ligase (anteiso-C15:0), EC 6.2.1.3
   ATP + CoA + H+ + fa4 → PPi + AMP + Anteiso-C15:0 CoA  (cytosol)

270. KAS6, EC 2.3.1.41
   12 NADPH + 17 H+ + 6 Malonyl-CoA + Isobutyryl-CoA → 5 H2O + 12 NADP + 7 CoA + 6 CO2 + fa6  (cytosol)

271. FACOAL160(ISO), EC 6.2.1.3
   ATP + CoA + H+ + fa6 → PPi + AMP + fa6coa  (cytosol)

272. fatty-acid--CoA ligase (Iso-C16:0), EC 6.2.1.3
   ATP + CoA + H+ + fa6 → PPi + AMP + Iso-C16:0 CoA  (cytosol)

273. Chloride:hydrogen-peroxide oxidoreductase, EC 1.11.1.10
   H2O2 + 2 Cl- + 2 RH ⇌ 2 H2O + 2 RCl  (cytosol)

274. Secondary_alcohol:NAD+ oxidoreductase, EC 1.1.1.1
   NADH + H+ + Ketone → NAD + Secondary alcohol  (cytosol)

275. Orthophosphoric-monoester phosphohydrolase (alkaline optimum), EC 3.1.3.1, 3.1.3.2
   H2O + Phosphate monoester → Phosphate + Alcohol + H+  (cytosol)

276. 2-Lysophosphatidylcholine acylhydrolase, EC 3.1.1.5
   2 H2O + Lecithin → 2 Carboxylic acid + 2 H+ + Glycerophosphocholine  (cytosol)

277. (S)-2-Hydroxy-acid:oxygen 2-oxidoreductase, EC 1.1.3.15
   O2 + (S)-2-Hydroxyacid → H2O2 + 2-Oxo acid  (cytosol)

278. rxn05778, EC 1.4.1.1, 1.4.1.2, 1.4.1.3, 1.4.1.4, 1.4.1.5, 1.4.1.7, 1.4.1.8, 1.4.1.9, 1.4.1.10, 1.4.1.12, 1.4.1.15, 1.4.1.19, 1.4.1.20
   NADH + NH3 + 2-Oxo acid → H2O + NAD + alpha-Amino acid  (cytosol)

279. rxn05779, EC 1.4.1.1, 1.4.1.2, 1.4.1.3, 1.4.1.4, 1.4.1.5, 1.4.1.7, 1.4.1.8, 1.4.1.9, 1.4.1.10, 1.4.1.12, 1.4.1.15, 1.4.1.19, 1.4.1.20
   NADPH + NH3 + 2-Oxo acid → H2O + NADP + alpha-Amino acid  (cytosol)

280. acyl-[acyl-carrier-protein]:NAD+ oxidoreductase, EC 1.3.1.9
   NADH + H+ + trans-2,3-Dehydroacyl-[acyl-carrier protein] → NAD + Acyl-[acyl-carrier protein]  (cytosol)

281. Acyl-[acyl-carrier protein]:NADP+ oxidoreductase (A-specific), EC 1.3.1.10, 1.3.1.39
   NADPH + H+ + trans-2,3-Dehydroacyl-[acyl-carrier protein] → NADP + Acyl-[acyl-carrier protein]  (cytosol)

282. NADH:ubiquinone oxidoreductase, EC 1.6.5.3
   NADH + H+ + Q → NAD + QH2  (cytosol)

283. 1-Haloalkane halidohydrolase, EC 3.8.1.5
   H2O + 1-Haloalkane ⇌ H+ + 1-Alcohol + Halide  (cytosol)

284. (S)-2-haloacid halidohydrolase, EC 3.8.1.2, 3.8.1.10
   H2O + (S)-2-Haloacid ⇌ 2 H+ + Halide + (R)-2-Hydroxyacid  (cytosol)

285. UDPgalactose:beta-D-galactosyl-1,4-N-acetyl-D-glucosaminide, EC 2.4.1.87
   UDP-galactose + beta-D-Galactosyl-1,4-N-acetyl-D-glucosaminyl-R ⇌ UDP + alpha-D-Galactosyl-1,3-beta-D-galactosyl-1,4-N-acetyl-D- glucosaminyl-R  (cytosol)

286. rxn06285, EC 2.1.1.72
   S-Adenosyl-L-methionine + DNA adenine → S-Adenosyl-homocysteine + H+ + DNA 6-methylaminopurine  (cytosol)

287. tRNA-uridine uracilmutase, EC 5.4.99.12
   tRNA uridine → tRNA pseudouridine  (cytosol)

288. alpha-L-fucoside fucohydrolase, EC 3.2.1.51
   H2O + alpha-L-Fucoside → Alcohol + L-Fucose  (cytosol)

289. (3R)-3-Hydroxyacyl-CoA hydro-lyase, EC 4.2.1.17
   (R)-3-Hydroxyacyl-CoA ⇌ H2O + cis-2,3-Dehydroacyl-CoA  (cytosol)

290. ADP-D-ribosyl-[dinitrogen reductase] ADPribosylhydrolase, EC 3.2.2.24
   H2O + ADP-D-ribosyl-[dinitrogen reductase] ⇌ ADP-D-ribose + [Dinitrogen reductase]  (cytosol)

291. rxn06394, EC 3.2.1.18
   H2O + GM3 → Neu5Ac + LacCer  (cytosol)

292. tRNA-guanine:queuine tRNA-ribosyltransferase, EC 2.4.2.29
   Base Q + tRNA guanine → H+ + Guanine + tRNA queuine  (cytosol)

293. Monoamide of a dicarboxylic acid amidohydrolase, EC 3.5.1.3
   H2O + Monoamide of a dicarboxylic acid → NH3 + Dicarboxylate  (cytosol)

294. Monocarboxylic acid amide amidohydrolase, EC 3.5.1.4
   H2O + Monocarboxylic acid amide → NH3 + Carboxylic acid  (cytosol)

295. UDPglucose:poly(glycerol-phosphate) alpha-D-glucosyltransferase, EC 2.4.1.52
   UDP-glucose + (Glycerophosphate)n ⇌ UDP + alpha-D-Glucosylpoly(glycerol phosphate)  (cytosol)

296. S-(2-Hydroxyacyl)glutathione hydrolase, EC 3.1.2.6
   H2O + S-(2-Hydroxyacyl)glutathione → GSH + 2-Hydroxy carboxylate  (cytosol)

297. Aminoacyl-tRNA aminoacylhydrolase, EC 3.1.1.29
   H2O + N-Substituted aminoacyl-tRNA → H+ + tRNA + N-Substituted amino acid  (cytosol)

298. biotin-carboxyl-carrier-protein:carbon-dioxide ligase (ADP-forming), EC 6.3.4.14
   ATP + H2CO3 + Holo-[carboxylase] ⇌ ADP + Phosphate + H+ + Carboxybiotin-carboxyl-carrier protein  (cytosol)

299. Digalactosyl-diacylglycerol galactohydrolase, EC 3.2.1.22
   H2O + DGDG → Galactose + MGDG  (cytosol)

300. Biotin:apo-[acetyl-CoA:carbondioxide ligase (ADP-forming)] ligase, EC 6.3.4.15
   ATP + H+ + BIOT + Apo-[acetyl-CoA carboxylase] → PPi + AMP + Holo-[acetyl-CoA carboxylase]  (cytosol)

301. rxn06760, EC 3.2.1.18
   H2O + GD1a → Neu5Ac + GM1  (cytosol)

302. D-Galactosyl-N-acetyl-D-galactosaminyl-(N-acetylneuraminyl)-D-, EC 3.2.1.23
   H2O + GM1 → Galactose + GM2  (cytosol)

303. rxn06752, EC 3.2.1.18
   H2O + GM2 → Neu5Ac + GA2  (cytosol)

304. Formate acetyltransferase-glycine, EC 1.97.1.4
   S-Adenosyl-L-methionine + Dihydroflavodoxin + [Formate C-acetyltransferase]-glycine ⇌ L-Methionine + 5'-Deoxyadenosine + Flavodoxin semiquinone + [Formate C-acetyltransferase]-glycin-2-yl radical  (cytosol)

305. Cyanoglycoside glucohydrolase, EC 3.2.1.21
   H2O + Cyanoglycoside → D-Glucose + Cyanohydrin  (cytosol)

306. rxn06889, EC 1.1.1.1
   cis-3-Chloro-2-propene-1-ol → 2 H+ + cis-3-Chloroallyl aldehyde  (cytosol)

307. rubredoxin:superoxide oxidoreductase, EC 1.15.1.2
   2 H+ + O2- + Reduced rubredoxin ⇌ H2O2 + Oxidized rubredoxin  (cytosol)

308. rxn07056, EC 3.5.1.1, 3.5.1.2, 3.5.1.3, 3.5.1.4, 3.5.1.5, 3.5.1.6, 3.5.1.12, 3.5.1.19, 3.5.1.20, 3.5.1.29, 3.5.1.30, 3.5.1.35, 3.5.1.38, 3.5.1.42, 3.5.1.43, 3.5.1.44
   H2O + Amide → NH3 + Carboxylic acid  (cytosol)

309. NADH:quinone oxidoreductase, EC 1.6.5.2
   NADH + H+ + Chinone → NAD + Quinol  (cytosol)

310. protein N6-(octanoyl)lysine:sulfur sulfurtransferase, EC 2.8.1.8
   2 S-Adenosyl-L-methionine + 2 H2S + Protein N6-(octanoyl)lysine → 2 L-Methionine + 2 5'-Deoxyadenosine + Protein N6-(lipoyl)lysine  (cytosol)

311. rxn07846, EC 4.6.1.-
   2 GTP ⇌ 2 PPi + cdiGMP  (cytosol)

312. 3-oxoacyl-[acyl-carrier-protein] reductase (n-C4:0), EC 1.1.1.100
   NADPH + H+ + Acetoacetyl-ACP → NADP + (R)-3-Hydroxyacyl-[acyl-carrier protein]  (cytosol)

313. 3-oxoacyl-[acyl-carrier-protein] synthase (n-C12:1), EC 2.3.1.41
   H+ + Malonyl-acyl-carrierprotein- + cis-dec-3-enoyl-[acyl-carrier protein] → CO2 + ACP + 3-oxo-cis-dodec-5-enoyl-[acyl-carrier protein]  (cytosol)